Protein biosynthesis > ribosome biogenesis > rRNA biosynthesis > rRNA processing factor (IRP1)
Actinidia chinensis, MapMan bin assignment (PLAZA 5.0)

Identifier: 17.1.1.4
Parent bin: Protein biosynthesis > ribosome biogenesis > rRNA biosynthesis

Genes assigned to this bin (5):
Actinidia08185, Actinidia23715, Actinidia09474, Actinidia27767, Actinidia15000
